Organism: Homo sapiens

Components:
BMPR1B (Bone morphogenetic protein receptor type-1B, UniProt O00238)
BIRC5 (Baculoviral IAP repeat-containing protein 5, UniProt O15392)
LAMTOR5 (Ragulator complex protein LAMTOR5, UniProt O43504)
LAMTOR4 (Ragulator complex protein LAMTOR4, UniProt Q0VGL1)
RRAGB (Ras-related GTP-binding protein B, UniProt Q5VZM2)
LAMTOR1 (Ragulator complex protein LAMTOR1, UniProt Q6IAA8)
RRAGA (Ras-related GTP-binding protein A, UniProt Q7L523)
KDF1 (Keratinocyte differentiation factor 1, UniProt Q8NAX2)
SLC38A9 (Neutral amino acid transporter 9, UniProt Q8NBW4)
RRAGC (Ras-related GTP-binding protein C, UniProt Q9HB90)
RRAGD (Ras-related GTP-binding protein D, UniProt Q9NQL2)
LAMTOR3 (Ragulator complex protein LAMTOR3, UniProt Q9UHA4)
LAMTOR2 (Ragulator complex protein LAMTOR2, UniProt Q9Y2Q5)

hu.MAP: huMAP3_14108.1
Evidence: machine learning method evidence used in automatic assertion (ECO:0008004)

Complex: Predicted complex BIRC5-BMPR1B-KDF1-LAMTOR1 and others
Complex Portal accession: CPX-13561